A KEGG organism pathway
Organism: Allocoleopsis franciscana (Prokaryotes > Bacteria > Cyanobacteriota > Allocoleopsis)
Projected from a reference pathway through KEGG orthologs, so not all of it need apply to this organism.

Reaction sequence 1
(1) L-Glutamate => L-Glutamyl-tRNA(Glu). tRNA(Glu) + L-Glutamate + ATP <=> L-Glutamyl-tRNA(Glu) + Diphosphate + AMP (R05578, EC 6.1.1.17). Catalysed by glutamyl-tRNA synthetase: Mic7113_5620.
(2) L-Glutamyl-tRNA(Glu) => (S)-4-Amino-5-oxopentanoate. L-Glutamyl-tRNA(Glu) + NADPH + H+ <=> (S)-4-Amino-5-oxopentanoate + tRNA(Glu) + NADP+ (R04109, EC 1.2.1.70). Catalysed by glutamyl-tRNA reductase: Mic7113_5724.
(3) (S)-4-Amino-5-oxopentanoate => 5-Aminolevulinate. 5-Aminolevulinate <=> (S)-4-Amino-5-oxopentanoate (R02272, EC 5.4.3.8). Catalysed by glutamate-1-semialdehyde 2,1-aminomutase: Mic7113_4804.
(4) 5-Aminolevulinate => Porphobilinogen. 2 5-Aminolevulinate <=> Porphobilinogen + 2 H2O (R00036, EC 4.2.1.24). Catalysed by porphobilinogen synthase: Mic7113_0227, Mic7113_3013.
(5) Porphobilinogen => Hydroxymethylbilane. 4 Porphobilinogen + H2O <=> Hydroxymethylbilane + 4 Ammonia (R00084, EC 2.5.1.61). Catalysed by hydroxymethylbilane synthase: Mic7113_4889.
(6) Hydroxymethylbilane => Uroporphyrinogen III. Hydroxymethylbilane <=> Uroporphyrinogen III + H2O (R03165, EC 4.2.1.75). Catalysed by uroporphyrinogen III methyltransferase / synthase: Mic7113_1569.
(7) Uroporphyrinogen III => Coproporphyrinogen III. Uroporphyrinogen III <=> Coproporphyrinogen III + 4 CO2 (R03197, EC 4.1.1.37). Catalysed by uroporphyrinogen decarboxylase: Mic7113_3678.
(8) Coproporphyrinogen III => Protoporphyrinogen IX. Coproporphyrinogen III + Oxygen <=> Protoporphyrinogen IX + 2 CO2 + 2 H2O (R03220, EC 1.3.3.3). Catalysed by coproporphyrinogen III oxidase: Mic7113_5399, Mic7113_5135.
(9) Protoporphyrinogen IX => Protoporphyrin. Protoporphyrinogen IX + 3 Acceptor <=> Protoporphyrin + 3 Reduced acceptor (R12605, EC 1.3.99.-). Catalysed by protoporphyrinogen IX oxidase: Mic7113_5862.
(10) Protoporphyrin => Heme. Protoporphyrin + Fe2+ <=> Heme + 2 H+ (R00310, EC 4.98.1.1). Catalysed by protoporphyrin/coproporphyrin ferrochelatase: Mic7113_1960, Mic7113_5354.

Reaction sequence 2 (genes listed for only part of it)
(1) Uroporphyrinogen III => Precorrin 2. 2 S-Adenosyl-L-methionine + Uroporphyrinogen III <=> 2 S-Adenosyl-L-homocysteine + Precorrin 2 (R03194, EC 2.1.1.107). Catalysed by uroporphyrin-III C-methyltransferase: Mic7113_2402; uroporphyrinogen III methyltransferase / synthase: Mic7113_1569.
(2) Precorrin 2 => Sirohydrochlorin. Reaction R03947. No gene is listed for this step.
(3) Sirohydrochlorin => Cobalt-sirohydrochlorin. Sirohydrochlorin + Cobalt ion <=> Cobalt-sirohydrochlorin + 2 H+ (R05807, EC 4.99.1.3). Catalysed by sirohydrochlorin cobaltochelatase: Mic7113_0069, Mic7113_2403.
(4) Cobalt-sirohydrochlorin => Cobalt-factor III. Cobalt-sirohydrochlorin + S-Adenosyl-L-methionine <=> Cobalt-factor III + S-Adenosyl-L-homocysteine (R05808, EC 2.1.1.151). Catalysed by precorrin-2/cobalt-factor-2 C20-methyltransferase: Mic7113_1445.
(5) Cobalt-factor III => Cobalt-precorrin 4. S-Adenosyl-L-methionine + Cobalt-factor III + Reduced acceptor <=> S-Adenosyl-L-homocysteine + Cobalt-precorrin 4 + Acceptor (R11580, EC 2.1.1.272). Catalysed by cobalt-precorrin 5A hydrolase / cobalt-factor III methyltransferase / precorrin-3B C17-methyltransferase: Mic7113_1181.
(6) Cobalt-precorrin 4 => Cobalt-precorrin 5A. Cobalt-precorrin 4 + S-Adenosyl-L-methionine <=> Cobalt-precorrin 5A + S-Adenosyl-L-homocysteine (R05810, EC 2.1.1.271). Catalysed by precorrin-4/cobalt-precorrin-4 C11-methyltransferase: Mic7113_1714.
(7) Cobalt-precorrin 5A => Cobalt-precorrin 5B. Cobalt-precorrin 5A + H2O <=> Cobalt-precorrin 5B + Acetaldehyde (R07772, EC 3.7.1.12). Catalysed by cobalt-precorrin 5A hydrolase / cobalt-factor III methyltransferase / precorrin-3B C17-methyltransferase: Mic7113_1181.
(8) Cobalt-precorrin 5B => Cobalt-precorrin 6. Cobalt-precorrin 5B + S-Adenosyl-L-methionine <=> Cobalt-precorrin 6 + S-Adenosyl-L-homocysteine (R07773, EC 2.1.1.195). Catalysed by cobalt-precorrin-5B (C1)-methyltransferase: Mic7113_5129.
(9) Cobalt-precorrin 6 => Cobalt-dihydro-precorrin 6. Cobalt-precorrin 6 + NADH + H+ <=> Cobalt-dihydro-precorrin 6 + NAD+ (R05812, EC 1.3.1.106). Catalysed by precorrin-6A/cobalt-precorrin-6A reductase: Mic7113_4302.
(10) Cobalt-dihydro-precorrin 6 => Cobalt-precorrin 7. Cobalt-dihydro-precorrin 6 + S-Adenosyl-L-methionine <=> Cobalt-precorrin 7 + S-Adenosyl-L-homocysteine + CO2 (R07774, EC 2.1.1.196). Catalysed by precorrin-6B C5,15-methyltransferase / cobalt-precorrin-6B C5,C15-methyltransferase: Mic7113_1915; cobalt-precorrin-6B (C15)-methyltransferase: Mic7113_3950.
(11) Cobalt-precorrin 7 => Cobalt-precorrin 8. Cobalt-precorrin 7 + S-Adenosyl-L-methionine <=> Cobalt-precorrin 8 + S-Adenosyl-L-homocysteine (R07775, EC 2.1.1.289). Catalysed by precorrin-6B C5,15-methyltransferase / cobalt-precorrin-6B C5,C15-methyltransferase: Mic7113_1915.
(12) Cobalt-precorrin 8 <=> Cobyrinate (R05814, EC 5.4.99.60). Catalysed by precorrin-8X/cobalt-precorrin-8 methylmutase: Mic7113_1386, Mic7113_1914, Mic7113_1764.
(13) Cobyrinate => Cob(II)yrinate a,c diamide. Cobyrinate + 2 L-Glutamine + 2 ATP + 2 H2O <=> Cob(II)yrinate a,c diamide + 2 L-Glutamate + 2 ADP + 2 Orthophosphate (R05815, EC 6.3.5.11). Catalysed by cobyrinic acid a,c-diamide synthase: Mic7113_5213.

Reaction sequence 3 (genes listed for only part of it)
(1) Uroporphyrinogen III => Precorrin 2. Reaction R03194 (Mic7113_2402, Mic7113_1569), as in step 1 of reaction sequence 2.
(2) Precorrin 2 => Precorrin 3A. S-Adenosyl-L-methionine + Precorrin 2 <=> S-Adenosyl-L-homocysteine + Precorrin 3A + H+ (R03948, EC 2.1.1.130). Catalysed by precorrin-2/cobalt-factor-2 C20-methyltransferase: Mic7113_1445.
(3) Precorrin 3A => Precorrin 3B. Reaction R05217. No gene is listed for this step.
(4) Precorrin 3B => Precorrin 4. S-Adenosyl-L-methionine + Precorrin 3B <=> S-Adenosyl-L-homocysteine + Precorrin 4 (R05180, EC 2.1.1.131). Catalysed by cobalt-precorrin 5A hydrolase / cobalt-factor III methyltransferase / precorrin-3B C17-methyltransferase: Mic7113_1181.
(5) Precorrin 4 => Precorrin 5. S-Adenosyl-L-methionine + Precorrin 4 <=> S-Adenosyl-L-homocysteine + Precorrin 5 (R05181, EC 2.1.1.133). Catalysed by precorrin-4/cobalt-precorrin-4 C11-methyltransferase: Mic7113_1714.
(6) Precorrin 5 => Precorrin 6X. Reaction R05219. No gene is listed for this step.
(7) Precorrin 6X => Precorrin 6Y. Precorrin 6Y + NADP+ <=> Precorrin 6X + NADPH + H+ (R05150, EC 1.3.1.54). Catalysed by precorrin-6A/cobalt-precorrin-6A reductase: Mic7113_4302.
(8) Precorrin 6Y => Precorrin 8X. 2 S-Adenosyl-L-methionine + Precorrin 6Y <=> 2 S-Adenosyl-L-homocysteine + Precorrin 8X + CO2 (R05149, EC 2.1.1.132). Catalysed by precorrin-6B C5,15-methyltransferase / cobalt-precorrin-6B C5,C15-methyltransferase: Mic7113_1915.
(9) Precorrin 8X <=> Hydrogenobyrinate (R05177, EC 5.4.99.61). Catalysed by precorrin-8X/cobalt-precorrin-8 methylmutase: Mic7113_1386, Mic7113_1914, Mic7113_1764.
(10) Hydrogenobyrinate => Hydrogenobyrinate a,c diamide. Hydrogenobyrinate + 2 L-Glutamine + 2 ATP + 2 H2O <=> Hydrogenobyrinate a,c diamide + 2 Orthophosphate + 2 L-Glutamate + 2 ADP (R05224, EC 6.3.5.9). Catalysed by cobyrinic acid a,c-diamide synthase: Mic7113_5213.
(11) Hydrogenobyrinate a,c diamide => Cob(II)yrinate a,c diamide. Hydrogenobyrinate a,c diamide + Cobalt ion + ATP + H2O <=> Cob(II)yrinate a,c diamide + Orthophosphate + ADP + H+ (R05227, EC 6.6.1.2). Catalysed by cobaltochelatase CobN: Mic7113_1534.

Reaction sequence 4 (genes listed for only part of it)
(1) Cob(II)yrinate a,c diamide => Adenosyl cobyrinate a,c diamide. 2 ATP + 2 Cob(II)yrinate a,c diamide + [Reduced NADPH---hemoprotein reductase] <=> 2 Triphosphate + 2 Adenosyl cobyrinate a,c diamide + [Oxidized NADPH---hemoprotein reductase] (R12184, EC 2.5.1.17). Catalysed by cob(I)alamin adenosyltransferase: Mic7113_4605; cob(I)alamin adenosyltransferase: Mic7113_1238, Mic7113_0768.
(2) Adenosyl cobyrinate a,c diamide => Adenosyl cobyrinate hexaamide. Adenosyl cobyrinate a,c diamide + 4 L-Glutamine + 4 ATP + 4 H2O <=> Adenosyl cobyrinate hexaamide + 4 L-Glutamate + 4 Orthophosphate + 4 ADP (R05225, EC 6.3.5.10). Catalysed by adenosylcobyric acid synthase: Mic7113_4623.
(3) Adenosyl cobyrinate hexaamide => Adenosyl cobinamide. ATP + Adenosyl cobyrinate hexaamide + (R)-1-Aminopropan-2-ol <=> ADP + Orthophosphate + Adenosyl cobinamide (R07302, EC 6.3.1.10). Catalysed by adenosylcobinamide-phosphate synthase: Mic7113_1439.
(4) Adenosyl cobinamide => Adenosyl cobinamide phosphate. Adenosyl cobinamide + ATP <=> Adenosyl cobinamide phosphate + ADP (R05221, EC 2.7.1.156). Catalysed by adenosylcobinamide kinase / adenosylcobinamide-phosphate guanylyltransferase: Mic7113_3461. Alternatively: Adenosyl cobinamide + GTP <=> Adenosyl cobinamide phosphate + GDP (R06558, EC 2.7.1.156). Catalysed by adenosylcobinamide kinase / adenosylcobinamide-phosphate guanylyltransferase: Mic7113_3461.
Alternative to steps 3-4: Adenosyl cobyrinate hexaamide => Adenosyl cobinamide phosphate. Adenosyl cobyrinate hexaamide + D-1-Aminopropan-2-ol O-phosphate + ATP <=> Adenosyl cobinamide phosphate + ADP + Orthophosphate (R06529, EC 6.3.1.10). Catalysed by adenosylcobinamide-phosphate synthase: Mic7113_1439.
(5) Adenosyl cobinamide phosphate => Adenosine-GDP-cobinamide. Adenosyl cobinamide phosphate + GTP <=> Adenosine-GDP-cobinamide + Diphosphate (R05222, EC 2.7.7.62). Catalysed by adenosylcobinamide kinase / adenosylcobinamide-phosphate guanylyltransferase: Mic7113_3461.
(6) New starting compound: Dimethylbenzimidazole => N1-(5-Phospho-alpha-D-ribosyl)-5,6-dimethylbenzimidazole. Reaction R04148. No gene is listed for this step.
(7) N1-(5-Phospho-alpha-D-ribosyl)-5,6-dimethylbenzimidazole => alpha-Ribazole. Reaction R04594. No gene is listed for this step.
(8) Adenosine-GDP-cobinamide + alpha-Ribazole => Cobamide coenzyme. Cobamide coenzyme + GMP <=> Adenosine-GDP-cobinamide + alpha-Ribazole (R05223, EC 2.7.8.26). Catalysed by adenosylcobinamide-GDP ribazoletransferase: Mic7113_3856.

Further reactions
Coproporphyrin III => Fe-coproporphyrin III. Fe-coproporphyrin III + 2 H+ <=> Coproporphyrin III + Fe2+ (R11329, EC 4.99.1.9). Catalysed by protoporphyrin/coproporphyrin ferrochelatase: Mic7113_1960, Mic7113_5354.
Cob(I)yrinate a,c diamide => Adenosyl cobyrinate a,c diamide. Cob(I)yrinate a,c diamide + ATP <=> Adenosyl cobyrinate a,c diamide + Triphosphate (R05220, EC 2.5.1.17). Catalysed by cob(I)alamin adenosyltransferase: Mic7113_4605; cob(I)alamin adenosyltransferase: Mic7113_1238, Mic7113_0768.
Uroporphyrinogen I => Coproporphyrinogen I. Uroporphyrinogen I <=> Coproporphyrinogen I + 4 CO2 (R04972, EC 4.1.1.37). Catalysed by uroporphyrinogen decarboxylase: Mic7113_3678.
Protoporphyrin => Magnesium protoporphyrin. ATP + Protoporphyrin + Magnesium cation + H2O <=> ADP + Orthophosphate + Magnesium protoporphyrin + 2 H+ (R03877, EC 6.6.1.1). Catalysed by magnesium chelatase subunit H: Mic7113_1943, Mic7113_3542; magnesium chelatase subunit D: Mic7113_2542; magnesium chelatase subunit I: Mic7113_0284.
Magnesium protoporphyrin => Magnesium protoporphyrin monomethyl ester. S-Adenosyl-L-methionine + Magnesium protoporphyrin <=> S-Adenosyl-L-homocysteine + Magnesium protoporphyrin monomethyl ester (R04237, EC 2.1.1.11). Catalysed by magnesium-protoporphyrin O-methyltransferase: Mic7113_5011.
Magnesium protoporphyrin monomethyl ester => 13(1)-Hydroxy-magnesium-protoporphyrin IX 13-monomethyl ester. Magnesium protoporphyrin monomethyl ester + NADPH + H+ + Oxygen <=> 13(1)-Hydroxy-magnesium-protoporphyrin IX 13-monomethyl ester + NADP+ + H2O (R06265, EC 1.14.13.81). Catalysed by magnesium-protoporphyrin IX monomethyl ester (oxidative) cyclase: Mic7113_5321, Mic7113_1589.
13(1)-Hydroxy-magnesium-protoporphyrin IX 13-monomethyl ester => 13(1)-Oxo-magnesium-protoporphyrin IX 13-monomethyl ester. 13(1)-Hydroxy-magnesium-protoporphyrin IX 13-monomethyl ester + NADPH + H+ + Oxygen <=> 13(1)-Oxo-magnesium-protoporphyrin IX 13-monomethyl ester + NADP+ + 2 H2O (R06266, EC 1.14.13.81). Catalysed by magnesium-protoporphyrin IX monomethyl ester (oxidative) cyclase: Mic7113_5321, Mic7113_1589.
13(1)-Oxo-magnesium-protoporphyrin IX 13-monomethyl ester => Divinylprotochlorophyllide. 13(1)-Oxo-magnesium-protoporphyrin IX 13-monomethyl ester + NADPH + H+ + Oxygen <=> Divinylprotochlorophyllide + NADP+ + 2 H2O (R06267, EC 1.14.13.81). Catalysed by magnesium-protoporphyrin IX monomethyl ester (oxidative) cyclase: Mic7113_5321, Mic7113_1589.
Protochlorophyllide => Chlorophyllide. Chlorophyllide + NADP+ <=> Protochlorophyllide + NADPH + H+ (R03845, EC 1.3.1.33). Catalysed by protochlorophyllide reductase: Mic7113_2909.
Chlorophyllide => Chlorophyll a. Chlorophyllide + Phytyl diphosphate <=> Chlorophyll a + Diphosphate (R06284, EC 2.5.1.62). Catalysed by chlorophyll/bacteriochlorophyll a synthase: Mic7113_5247.
Bacteriochlorophyllide b => Geranylgeranyl bacteriochlorophyllide b. Bacteriochlorophyllide b + Geranylgeranyl diphosphate <=> Geranylgeranyl bacteriochlorophyllide b + Diphosphate (R11517, EC 2.5.1.133). Catalysed by chlorophyll/bacteriochlorophyll a synthase: Mic7113_5247.
Geranylgeranyl bacteriochlorophyllide b => Bacteriochlorophyll b. Geranylgeranyl bacteriochlorophyllide b + 3 NADPH + 3 H+ <=> Bacteriochlorophyll b + 3 NADP+ (R11518, EC 1.3.1.111). Catalysed by geranylgeranyl diphosphate/geranylgeranyl-bacteriochlorophyllide a reductase: Mic7113_4883.
Bacteriochlorophyllide a => Geranylgeranyl bacteriochlorophyllide a. Geranylgeranyl diphosphate + Bacteriochlorophyllide a <=> Geranylgeranyl bacteriochlorophyllide a + Diphosphate (R11514, EC 2.5.1.133). Catalysed by chlorophyll/bacteriochlorophyll a synthase: Mic7113_5247.
Geranylgeranyl bacteriochlorophyllide a => Bacteriochlorophyll a. Bacteriochlorophyll a + 3 NADP+ <=> Geranylgeranyl bacteriochlorophyllide a + 3 NADPH + 3 H+ (R11226, EC 1.3.1.111). Catalysed by geranylgeranyl diphosphate/geranylgeranyl-bacteriochlorophyllide a reductase: Mic7113_4883.
Chlorophyllide b => Chlorophyll b. Chlorophyllide b + Phytyl diphosphate <=> Chlorophyll b + Diphosphate (R09067, EC 2.5.1.62). Catalysed by chlorophyll/bacteriochlorophyll a synthase: Mic7113_5247.
Protochlorophyllide => Chlorophyllide. Chlorophyllide + Oxidized ferredoxin + 2 ADP + 2 Orthophosphate <=> Protochlorophyllide + Reduced ferredoxin + 2 ATP + 2 H2O (R06282, EC 1.3.7.7). Catalysed by light-independent protochlorophyllide reductase subunit L: Mic7113_2554; light-independent protochlorophyllide reductase subunit N: Mic7113_2553; light-independent protochlorophyllide reductase subunit B: Mic7113_4690.
Divinylprotochlorophyllide => Divinyl chlorophyllide a. Divinyl chlorophyllide a + NADP+ <=> Divinylprotochlorophyllide + NADPH + H+ (R06286, EC 1.3.1.33). Catalysed by protochlorophyllide reductase: Mic7113_2909.
Divinylprotochlorophyllide => Protochlorophyllide. Protochlorophyllide + 2 Oxidized ferredoxin <=> Divinylprotochlorophyllide + 2 Reduced ferredoxin + 2 H+ (R11519, EC 1.3.7.13). Catalysed by 3,8-divinyl protochlorophyllide a 8-vinyl-reductase (ferredoxin): Mic7113_6152.
13(1)-Oxo-magnesium-protoporphyrin IX 13-monomethyl ester => Divinylprotochlorophyllide. 13(1)-Oxo-magnesium-protoporphyrin IX 13-monomethyl ester + S-Adenosyl-L-methionine <=> Divinylprotochlorophyllide + 5'-Deoxyadenosine + L-Methionine (R06270, EC 1.21.98.3). Catalysed by anaerobic magnesium-protoporphyrin IX monomethyl ester cyclase: Mic7113_6715.
13(1)-Hydroxy-magnesium-protoporphyrin IX 13-monomethyl ester => 13(1)-Oxo-magnesium-protoporphyrin IX 13-monomethyl ester. 13(1)-Hydroxy-magnesium-protoporphyrin IX 13-monomethyl ester + S-Adenosyl-L-methionine <=> 13(1)-Oxo-magnesium-protoporphyrin IX 13-monomethyl ester + 5'-Deoxyadenosine + L-Methionine (R06269, EC 1.21.98.3). Catalysed by anaerobic magnesium-protoporphyrin IX monomethyl ester cyclase: Mic7113_6715.
Magnesium protoporphyrin monomethyl ester => 13(1)-Hydroxy-magnesium-protoporphyrin IX 13-monomethyl ester. Magnesium protoporphyrin monomethyl ester + S-Adenosyl-L-methionine + H2O <=> 13(1)-Hydroxy-magnesium-protoporphyrin IX 13-monomethyl ester + 5'-Deoxyadenosine + L-Methionine (R06268, EC 1.21.98.3). Catalysed by anaerobic magnesium-protoporphyrin IX monomethyl ester cyclase: Mic7113_6715.
Fe2+ => Fe3+. Oxygen + 4 Fe2+ + 4 H+ <=> 4 Fe3+ + 2 H2O (R00078, EC 1.16.3.1). Catalysed by bacterioferritin: Mic7113_1009.
Biliverdin => Bilirubin. Bilirubin + NAD+ <=> Biliverdin + NADH + H+ (R02391, EC 1.3.1.24). Catalysed by biliverdin reductase: Mic7113_3639.
Biliverdin => Bilirubin. Bilirubin + NADP+ <=> Biliverdin + NADPH + H+ (R02393, EC 1.3.1.24). Catalysed by biliverdin reductase: Mic7113_3639.
Biliverdin => (3Z)-Phycocyanobilin. Biliverdin + 4 Reduced ferredoxin <=> (3Z)-Phycocyanobilin + 4 Oxidized ferredoxin (R05817, EC 1.3.7.5). Catalysed by phycocyanobilin:ferredoxin oxidoreductase: Mic7113_1088.
Biliverdin => 15,16-Dihydrobiliverdin. Biliverdin + Reduced ferredoxin <=> 15,16-Dihydrobiliverdin + Oxidized ferredoxin (R05818, EC 1.3.7.2). Catalysed by 15,16-dihydrobiliverdin:ferredoxin oxidoreductase: Mic7113_4743.
15,16-Dihydrobiliverdin => (3Z)-Phycoerythrobilin. 15,16-Dihydrobiliverdin + Reduced ferredoxin <=> (3Z)-Phycoerythrobilin + Oxidized ferredoxin (R05819, EC 1.3.7.3). Catalysed by phycoerythrobilin:ferredoxin oxidoreductase: Mic7113_4744.
Heme => Heme O. Heme + H2O + trans,trans-Farnesyl diphosphate <=> Heme O + Diphosphate (R07411, EC 2.5.1.141). Catalysed by heme o synthase: Mic7113_3732.
Heme O => Heme A. Heme O + H2O + 2 Acceptor <=> Heme A + 2 Reduced acceptor (R07412, EC 1.17.99.9). Catalysed by heme a synthase: Mic7113_3733.
Heme => Biliverdin + Fe2+. Heme + 6 Reduced ferredoxin + 3 Oxygen + 6 H+ <=> Biliverdin + Fe2+ + CO + 6 Oxidized ferredoxin + 3 H2O (R11579, EC 1.14.15.20). Catalysed by heme oxygenase (biliverdin-producing, ferredoxin): Mic7113_1398, Mic7113_4890, Mic7113_1588.
Cob(I)alamin => Cobamide coenzyme. ATP + Cob(I)alamin <=> Triphosphate + Cobamide coenzyme (R01492, EC 2.5.1.17). Catalysed by cob(I)alamin adenosyltransferase: Mic7113_4605; cob(I)alamin adenosyltransferase: Mic7113_1238, Mic7113_0768.
Cobinamide => Adenosyl cobinamide. ATP + Cobinamide <=> Triphosphate + Adenosyl cobinamide (R07268, EC 2.5.1.17). Catalysed by cob(I)alamin adenosyltransferase: Mic7113_4605; cob(I)alamin adenosyltransferase: Mic7113_1238, Mic7113_0768.

This pathway is Porphyrin metabolism - Allocoleopsis franciscana.
KEGG pathway mic00860
Class: Metabolism > Metabolism of cofactors and vitamins

Modules complete in this genome
Heme biosynthesis, plants and bacteria, glutamate => heme (M00121)
